# Lipoic acid metabolism - Bacillus paramobilis
KEGG pathway bpam00785
Organism: Bacillus paramobilis (Prokaryotes > Bacteria > Bacilli > Bacillus)
The steps and any description are KEGG's general ones. This genome's genes are matched to them by orthology.
Only part of this genome's gene assignments is listed here.
Class: Metabolism > Metabolism of cofactors and vitamins

## Glycine cleavage system (module M00621, partly present)
1. Glycine + Lipoylprotein => [Protein]-S8-aminomethyldihydrolipoyllysine + CO2. Reaction R03425.
2. [Protein]-S8-aminomethyldihydrolipoyllysine + Tetrahydrofolate <=> Dihydrolipoylprotein + 5,10-Methylenetetrahydrofolate + Ammonia (R04125, EC 2.1.2.10). Catalysed by glycine cleavage system T protein (aminomethyltransferase): gcvT (AABL52_06300).
3. Dihydrolipoylprotein <=> Lipoylprotein. Dihydrolipoylprotein + NAD+ <=> Lipoylprotein + NADH + H+ (R03815, EC 1.8.1.4). Catalysed by dihydrolipoyl dehydrogenase: lpdA (AABL52_06635), lpdA (AABL52_07635), lpdA (AABL52_13545).
4. From the substrate of step 2: Glycine + Tetrahydrofolate => Ammonia + 5,10-Methylenetetrahydrofolate. Glycine + Tetrahydrofolate + NAD+ <=> 5,10-Methylenetetrahydrofolate + Ammonia + CO2 + NADH + H+ (R01221, EC 1.4.1.27). Catalysed by dihydrolipoyl dehydrogenase: lpdA; glycine cleavage system T protein (aminomethyltransferase): gcvT; glycine cleavage system H protein: gcvH (AABL52_02495).

## Lipoic acid biosynthesis, plants and bacteria, octanoyl-ACP => dihydrolipoyl-E2/H (module M00881, partly present)
1. Octanoyl-[acp] => [Lipoyl-carrier protein E2]-N6-octanoyl-L-lysine. Reaction R12427.
2. [Lipoyl-carrier protein E2]-N6-octanoyl-L-lysine => Enzyme N6-(dihydrolipoyl)lysine. [Lipoyl-carrier protein E2]-N6-octanoyl-L-lysine + [Fe-S] cluster scaffold protein carrying a [4Fe-4S]2+ cluster + 2 S-Adenosyl-L-methionine + 2 Reduced [2Fe-2S] ferredoxin + 8 H+ <=> Enzyme N6-(dihydrolipoyl)lysine + [Fe-S] cluster scaffold protein + 2 Hydrogen sulfide + 4 Fe2+ + 2 L-Methionine + 2 5'-Deoxyadenosine + 2 Oxidized [2Fe-2S] ferredoxin (R12423, EC 2.8.1.8). Catalysed by lipoyl synthase: lipA (AABL52_02580).
3. From the substrate of step 1: Octanoyl-[acp] => [Glycine cleavage system H]-N6-octanoyl-L-lysine. Reaction R12428.
4. [Glycine cleavage system H]-N6-octanoyl-L-lysine => Dihydrolipoylprotein. [Glycine cleavage system H]-N6-octanoyl-L-lysine + [Fe-S] cluster scaffold protein carrying a [4Fe-4S]2+ cluster + 2 S-Adenosyl-L-methionine + 2 Reduced [2Fe-2S] ferredoxin + 8 H+ <=> Dihydrolipoylprotein + [Fe-S] cluster scaffold protein + 2 Hydrogen sulfide + 4 Fe2+ + 2 L-Methionine + 2 5'-Deoxyadenosine + 2 Oxidized [2Fe-2S] ferredoxin (R12424, EC 2.8.1.8). Catalysed by lipoyl synthase: lipA.

## Further reactions
  Pyruvate + Thiamin diphosphate => 2-(alpha-Hydroxyethyl)thiamine diphosphate. Pyruvate + Thiamin diphosphate <=> 2-(alpha-Hydroxyethyl)thiamine diphosphate + CO2 (R00014, EC 1.2.4.1). Catalysed by pyruvate dehydrogenase E1 component subunit alpha: pdhA (AABL52_07620); pyruvate dehydrogenase E1 component subunit beta: pdhB (AABL52_07625).
  2-(alpha-Hydroxyethyl)thiamine diphosphate + Enzyme N6-(lipoyl)lysine <=> [Dihydrolipoyllysine-residue acetyltransferase] S-acetyldihydrolipoyllysine + Thiamin diphosphate (R03270, EC 1.2.4.1). Catalysed by pyruvate dehydrogenase E1 component subunit alpha: pdhA; pyruvate dehydrogenase E1 component subunit beta: pdhB.
  Enzyme N6-(dihydrolipoyl)lysine <=> Enzyme N6-(lipoyl)lysine. Enzyme N6-(dihydrolipoyl)lysine + NAD+ <=> Enzyme N6-(lipoyl)lysine + NADH + H+ (R07618, EC 1.8.1.4). Catalysed by dihydrolipoyl dehydrogenase: lpdA.
  2-Oxoglutarate + Thiamin diphosphate => 3-Carboxy-1-hydroxypropyl-ThPP. 2-Oxoglutarate + Thiamin diphosphate <=> 3-Carboxy-1-hydroxypropyl-ThPP + CO2 (R00621, EC 1.2.4.2). Catalysed by 2-oxoglutarate dehydrogenase E1 component: odhA (AABL52_20560).
  3-Carboxy-1-hydroxypropyl-ThPP + Enzyme N6-(lipoyl)lysine <=> [Dihydrolipoyllysine-residue succinyltransferase] S-succinyldihydrolipoyllysine + Thiamin diphosphate (R03316, EC 1.2.4.2). Catalysed by 2-oxoglutarate dehydrogenase E1 component: odhA.
  Links Thiamin diphosphate + 3-Methyl-2-oxobutanoic acid and 2-Methyl-1-hydroxypropyl-ThPP. 3-Methyl-2-oxobutanoic acid + Thiamin diphosphate <=> 2-Methyl-1-hydroxypropyl-ThPP + CO2 (R07599, EC 1.2.4.4). Catalysed by 2-oxoisovalerate dehydrogenase E1 component subunit alpha: bfmBAA (AABL52_06640); 2-oxoisovalerate dehydrogenase E1 component subunit beta: bfmBAB (AABL52_06645).
  Links 2-Methyl-1-hydroxypropyl-ThPP + Enzyme N6-(lipoyl)lysine and Thiamin diphosphate + [Dihydrolipoyllysine-residue (2-methylpropanoyl)transferase] S-(2-methylpropanoyl)dihydrolipoyllysine. 2-Methyl-1-hydroxypropyl-ThPP + Enzyme N6-(lipoyl)lysine <=> [Dihydrolipoyllysine-residue (2-methylpropanoyl)transferase] S-(2-methylpropanoyl)dihydrolipoyllysine + Thiamin diphosphate (R07600, EC 1.2.4.4). Catalysed by 2-oxoisovalerate dehydrogenase E1 component subunit alpha: bfmBAA; 2-oxoisovalerate dehydrogenase E1 component subunit beta: bfmBAB.
  Links Thiamin diphosphate + 4-Methyl-2-oxopentanoate and 3-Methyl-1-hydroxybutyl-ThPP. 4-Methyl-2-oxopentanoate + Thiamin diphosphate <=> 3-Methyl-1-hydroxybutyl-ThPP + CO2 (R07601, EC 1.2.4.4). Catalysed by 2-oxoisovalerate dehydrogenase E1 component subunit alpha: bfmBAA; 2-oxoisovalerate dehydrogenase E1 component subunit beta: bfmBAB.
  Links 3-Methyl-1-hydroxybutyl-ThPP + Enzyme N6-(lipoyl)lysine and Thiamin diphosphate + [Dihydrolipoyllysine-residue (2-methylpropanoyl)transferase] S-(3-methylbutanoyl)dihydrolipoyllysine. 3-Methyl-1-hydroxybutyl-ThPP + Enzyme N6-(lipoyl)lysine <=> [Dihydrolipoyllysine-residue (2-methylpropanoyl)transferase] S-(3-methylbutanoyl)dihydrolipoyllysine + Thiamin diphosphate (R07602, EC 1.2.4.4). Catalysed by 2-oxoisovalerate dehydrogenase E1 component subunit alpha: bfmBAA; 2-oxoisovalerate dehydrogenase E1 component subunit beta: bfmBAB.
  Links Thiamin diphosphate + (S)-3-Methyl-2-oxopentanoic acid and 2-Methyl-1-hydroxybutyl-ThPP. (S)-3-Methyl-2-oxopentanoic acid + Thiamin diphosphate <=> 2-Methyl-1-hydroxybutyl-ThPP + CO2 (R07603, EC 1.2.4.4). Catalysed by 2-oxoisovalerate dehydrogenase E1 component subunit alpha: bfmBAA; 2-oxoisovalerate dehydrogenase E1 component subunit beta: bfmBAB.
  Links 2-Methyl-1-hydroxybutyl-ThPP + Enzyme N6-(lipoyl)lysine and Thiamin diphosphate + [Dihydrolipoyllysine-residue (2-methylpropanoyl)transferase] S-(2-methylbutanoyl)dihydrolipoyllysine. 2-Methyl-1-hydroxybutyl-ThPP + Enzyme N6-(lipoyl)lysine <=> [Dihydrolipoyllysine-residue (2-methylpropanoyl)transferase] S-(2-methylbutanoyl)dihydrolipoyllysine + Thiamin diphosphate (R07604, EC 1.2.4.4). Catalysed by 2-oxoisovalerate dehydrogenase E1 component subunit alpha: bfmBAA; 2-oxoisovalerate dehydrogenase E1 component subunit beta: bfmBAB.
  [Dihydrolipoyllysine-residue succinyltransferase] S-glutaryldihydrolipoyllysine => Enzyme N6-(dihydrolipoyl)lysine + Glutaryl-CoA. Glutaryl-CoA + Enzyme N6-(dihydrolipoyl)lysine <=> CoA + [Dihydrolipoyllysine-residue succinyltransferase] S-glutaryldihydrolipoyllysine (R02571, EC 2.3.1.61). Catalysed by 2-oxoglutarate dehydrogenase E2 component (dihydrolipoamide succinyltransferase): odhB (AABL52_20565).
  [Dihydrolipoyllysine-residue succinyltransferase] S-succinyldihydrolipoyllysine => Succinyl-CoA + Enzyme N6-(dihydrolipoyl)lysine. Succinyl-CoA + Enzyme N6-(dihydrolipoyl)lysine <=> CoA + [Dihydrolipoyllysine-residue succinyltransferase] S-succinyldihydrolipoyllysine (R02570, EC 2.3.1.61). Catalysed by 2-oxoglutarate dehydrogenase E2 component (dihydrolipoamide succinyltransferase): odhB.
  (R)-Lipoate => Lipoyl-AMP. ATP + (R)-Lipoate <=> Diphosphate + Lipoyl-AMP (R07770, EC 6.3.1.20). Catalysed by lipoate---protein ligase: AABL52_21365.
  Octanoic acid => [Lipoyl-carrier protein E2]-N6-octanoyl-L-lysine. ATP + Octanoic acid + Lipoyl-carrier protein E2 <=> [Lipoyl-carrier protein E2]-N6-octanoyl-L-lysine + AMP + Diphosphate (R12429, EC 6.3.1.20). Catalysed by lipoate---protein ligase: AABL52_21365.
  (R)-Lipoate => Lipoylprotein. ATP + (R)-Lipoate + Glycine cleavage system H <=> Lipoylprotein + AMP + Diphosphate (R12433, EC 6.3.1.20). Catalysed by lipoate---protein ligase: AABL52_21365.
  Dihydrolipoate => Dihydrolipoyl-AMP. ATP + Dihydrolipoate <=> Dihydrolipoyl-AMP + Diphosphate (R12434). Catalysed by lipoate---protein ligase: AABL52_21365.
  (R)-Lipoate => Enzyme N6-(lipoyl)lysine. ATP + (R)-Lipoate + Lipoyl-carrier protein E2 <=> Enzyme N6-(lipoyl)lysine + AMP + Diphosphate (R12449, EC 6.3.1.20). Catalysed by lipoate---protein ligase: AABL52_21365.

## Modules complete in this genome
  Lipoic acid biosynthesis, animals and bacteria, octanoyl-ACP => dihydrolipoyl-H => dihydrolipoyl-E2 (M00883)
